# ABC transporters - Burkholderia metallica
KEGG pathway bmec02010
Organism: Burkholderia metallica (Prokaryotes > Bacteria > Betaproteobacteria > Burkholderia)
Derived from the reference map by orthology, which does not show that the pathway is active here.
Class: Environmental Information Processing > Membrane transport

Interactions and regulation (reference wiring, genes placed by orthology)
  Key: -> activation, -| inhibition, => induced expression, =| repressed expression, --- binding, -+- dissociation, ..> indirect effect, -/- lost interaction, ... state change.
  Sulfate/Thiosulfate is linked to the complex of WJ16_08020 [cysA] + WJ16_08015 [cysW] + WJ16_08010 [cysU] + WJ16_14970 [cysP] (relation type not given)
  Orthophosphate is linked to the complex of WJ16_06175 [pstB] + pstA + pstC + WJ16_06160 [pstS] (relation type not given)
  L-Lysine/L-Arginine/L-Ornithine is linked to the complex of WJ16_00600 [argT] group (WJ16_00600 [argT], WJ16_03875 [argT], WJ16_05595 [argT], WJ16_23335 [argT], WJ16_31380 [argT], WJ16_31475 [argT]) + WJ16_05545 [hisQ]/WJ16_12390 [hisQ]/WJ16_22700 [hisQ] + WJ16_05550 [hisM]/WJ16_12395 [hisM]/WJ16_22705 [hisM] + WJ16_05555 [hisP]/WJ16_12400 [hisP]/WJ16_22710 [hisP] (relation type not given)
  L-Glutamine is linked to the complex of glnQ + glnP + glnH (relation type not given)
  L-Histidine is linked to the complex of WJ16_05555 [hisP]/WJ16_12400 [hisP]/WJ16_22710 [hisP] + WJ16_05545 [hisQ]/WJ16_12390 [hisQ]/WJ16_22700 [hisQ] + WJ16_05550 [hisM]/WJ16_12395 [hisM]/WJ16_22705 [hisM] + WJ16_12385 [hisJ]/WJ16_21840 [hisJ]/WJ16_32255 [hisJ] (relation type not given)
  Capsular polysaccharide is linked to the complex of WJ16_03480 [kpsM] + WJ16_03485 [kpsT] + WJ16_03475 [kpsE] (relation type not given)
  Lipopolysaccharide is linked to the complex of WJ16_04040 [wzt] + WJ16_04035 [wzm] (relation type not given)
  Taurine is linked to the complex of WJ16_14680 [tauB] + WJ16_14675 [tauC] + WJ16_14685 [tauA] (relation type not given)
  Alkanesulfonate is linked to the complex of WJ16_00180 [ssuB] group (WJ16_00180 [ssuB], WJ16_07590 [ssuB], WJ16_24150 [ssuB], WJ16_25325 [ssuB]) + WJ16_00175 [ssuC] group (WJ16_00175 [ssuC], WJ16_07585 [ssuC], WJ16_21770 [ssuC], WJ16_21775 [ssuC], WJ16_24155 [ssuC], WJ16_24160 [ssuC], WJ16_25330 [ssuC]) + WJ16_00185 [ssuA] group (WJ16_00185 [ssuA], WJ16_07485 [ssuA], WJ16_16370 [ssuA], WJ16_18315 [ssuA], WJ16_21780 [ssuA], WJ16_22110 [ssuA], WJ16_24125 [ssuA], WJ16_24165 [ssuA], WJ16_24170 [ssuA], WJ16_25315 [ssuA], WJ16_25335 [ssuA], WJ16_26495 [ssuA], WJ16_27800 [ssuA]) (relation type not given)
  L-Glutamate/L-Aspartate is linked to the complex of artP + WJ16_02965 [gltJ] + WJ16_02970 [gltK] + WJ16_02960 [gltI] (relation type not given)
  Octopine/Nopaline is linked to the complex of WJ16_16790 [occP] + WJ16_16780 [occQ] + WJ16_16785 [occM] + WJ16_16775 [occT] (relation type not given)
  Lipo-oligosaccharide is linked to the complex of WJ16_07980 [nodI] + WJ16_07975 [nodJ] (relation type not given)
  Fe3+ is linked to the complex of WJ16_03920 [afuC] group (WJ16_03920 [afuC], WJ16_05710 [afuC], WJ16_15950 [afuC], WJ16_25275 [afuC]) + WJ16_03925 [afuB] group (WJ16_03925 [afuB], WJ16_05715 [afuB], WJ16_15955 [afuB], WJ16_25280 [afuB]) + WJ16_03930 [afuA] group (WJ16_03930 [afuA], WJ16_05720 [afuA], WJ16_15945 [afuA], WJ16_25285 [afuA]) (relation type not given)
  Molybdate is linked to the complex of WJ16_23415 [modC] + WJ16_23420 [modB] + WJ16_16750 [modA]/WJ16_23425 [modA] (relation type not given)
  L-Cystine is linked to the complex of WJ16_15920 [tcyC] + WJ16_07525 [tcyB]/WJ16_15925 [tcyB] + WJ16_01890 [tcyA]/WJ16_07530 [tcyA]/WJ16_15930 [tcyA] (relation type not given)
  Lipoprotein is linked to the complex of WJ16_10895 [lolD] + WJ16_10900 [lolC_E_F]/WJ16_30260 [lolC_E_F] (relation type not given)
  Putrescine is linked to the complex of WJ16_08920 [potI]/WJ16_15205 [potI]/WJ16_21085 [potI] + WJ16_08930 [potG]/WJ16_15195 [potG]/WJ16_21075 [potG] + WJ16_08935 [potF]/WJ16_15190 [potF]/WJ16_21215 [potF] + WJ16_08925 [potH]/WJ16_15200 [potH]/WJ16_21080 [potH] (relation type not given)
  2-Aminoethylphosphonate is linked to the complex of WJ16_31010 [phnV] + WJ16_31020 [phnT] + WJ16_31025 [phnS] + WJ16_31015 [phnU] (relation type not given)
  Lipopolysaccharide is linked to the complex of WJ16_14215 [lptB] + WJ16_12690 [lptG] + WJ16_12685 [lptF] (relation type not given)
  Maltose/Maltodextrin is linked to WJ16_13295 [malK] group (WJ16_13295 [malK], WJ16_17750 [malK], WJ16_32405 [malK], WJ16_04470 [msmX], WJ16_20340 [msmX]) (relation type not given)
  Betaine/Choline/L-Proline is linked to the complex of WJ16_30560 [proV] + WJ16_30555 [proW] + WJ16_21130 [proX] group (WJ16_21130 [proX], WJ16_29815 [proX], WJ16_29895 [proX], WJ16_29920 [proX], WJ16_30545 [proX]) (relation type not given)
  Betaine/Choline/L-Proline is linked to the complex of WJ16_19435 [opuA]/WJ16_30295 [opuA] + WJ16_19420 [opuBD] group (WJ16_19420 [opuBD], WJ16_19430 [opuBD], WJ16_30290 [opuBD], WJ16_30300 [opuBD]) + WJ16_19425 [opuC]/WJ16_30285 [opuC] (relation type not given)
  Galactose oligosaccharide/Cyclomaltodextrin/Maltodextrin is linked to WJ16_13295 [malK] group (relation type not given)
  L-Valine/L-Leucine/L-Isoleucine is linked to the complex of livF group (livF, WJ16_00425 [livF], WJ16_00460 [livF], WJ16_06845 [livF], WJ16_12820 [livF], WJ16_22090 [livF]) + livG group (livG, WJ16_00455 [livG], WJ16_00420 [livG], WJ16_06840 [livG], WJ16_12825 [livG], WJ16_22085 [livG]) + livM group (livM, WJ16_22080 [livH], WJ16_00440 [livM], WJ16_00455 [livG], WJ16_06835 [livM], WJ16_12830 [livM]) + WJ16_00435 [livH] group (WJ16_00435 [livH], WJ16_00450 [livH], WJ16_06830 [livH], WJ16_12835 [livH], WJ16_22080 [livH], WJ16_29620 [livH]) + WJ16_00430 [livK] group (WJ16_00430 [livK], WJ16_00445 [livK], WJ16_00565 [livK], WJ16_01000 [livK], WJ16_05495 [livK], WJ16_11730 [livK], WJ16_12735 [livK], WJ16_19740 [livK], WJ16_20660 [livK], WJ16_21575 [livK], WJ16_22075 [livK], WJ16_24545 [livK], WJ16_25800 [livK], WJ16_29625 [livK], WJ16_31065 [livK]) (relation type not given)
  Melibiose/Raffinose/Isomaltotriose is linked to the complex of WJ16_04470 [msmX]/WJ16_20340 [msmX] + WJ16_17735 [msmG] + WJ16_17730 [msmF] + WJ16_17725 [msmE] (relation type not given)
  Mannitol/D-Sorbitol is linked to the complex of WJ16_13295 [malK] group + WJ16_13305 [smoG] + WJ16_13310 [smoF] + WJ16_13315 [smoE] (relation type not given)
  D-Methionine is linked to the complex of WJ16_04940 [metN]/WJ16_31180 [metN] + WJ16_04945 [metI]/WJ16_31175 [metI] + WJ16_04950 [metQ] group (WJ16_04950 [metQ], WJ16_14435 [metQ], WJ16_21870 [metQ], WJ16_31190 [metQ], WJ16_31485 [metQ]) (relation type not given)
  Urea is linked to the complex of WJ16_04170 [urtE] + WJ16_04175 [urtD] + WJ16_04180 [urtC] + WJ16_04185 [urtB] + WJ16_04190 [urtA] (relation type not given)
  Sucrose/Maltose/alpha,alpha-Trehalose is linked to WJ16_04470 [msmX]/WJ16_20340 [msmX] (relation type not given)
  Oligopeptide is linked to the complex of WJ16_31975 [oppF] + oppD + WJ16_31985 [oppC] + oppB + WJ16_31995 [oppA] (relation type not given)
  Dipeptide/Heme/5-Aminolevulinate is linked to the complex of WJ16_15415 [dppF] + dppD + WJ16_15425 [dppC] + WJ16_15430 [dppB] + WJ16_14870 [dppA]/WJ16_15435 [dppA]/WJ16_24135 [dppA] (relation type not given)
  alpha,alpha-Trehalose/Maltose is linked to WJ16_13295 [malK]/WJ16_17750 [malK]/WJ16_32405 [malK] (relation type not given)
  Glutathione is linked to the complex of WJ16_24915 [gsiA] + WJ16_24930 [gsiD] + WJ16_24925 [gsiC] + WJ16_24920 [gsiB] (relation type not given)
  Cellobiose is linked to WJ16_04470 [msmX]/WJ16_20340 [msmX] (relation type not given)
  alpha-1,5-L-Arabinobiose/alpha-1,5-L-Arabinotriose/alpha-1,5-L-Arabinotetraose is linked to WJ16_04470 [msmX]/WJ16_20340 [msmX] (relation type not given)
  Chitobiose is linked to WJ16_04470 [msmX]/WJ16_20340 [msmX] (relation type not given)
  Phospholipid is linked to the complex of WJ16_01705 [mlaF]/WJ16_14750 [mlaF] + WJ16_01710 [mlaE]/WJ16_14755 [mlaE] + WJ16_01725 [mlaC]/WJ16_32475 [mlaC] + WJ16_01715 [mlaD]/WJ16_14745 [mlaD] + WJ16_01730 [mlaB] (relation type not given)
  Fe(III)hydroxamate is linked to the complex of WJ16_08210 [fhuD] + WJ16_08200 [fhuB] + WJ16_08195 [fhuC] (relation type not given)
  D-Glucose/D-Mannose is linked to the complex of WJ16_04470 [msmX]/WJ16_20340 [msmX] + WJ16_04465 [gtsC] + WJ16_04460 [gtsB] + WJ16_04455 [gtsA] (relation type not given)
  L-Arabinose is linked to the complex of araG + araH + WJ16_02715 [araF]/WJ16_32360 [araF] (relation type not given)
  D-Xylose is linked to the complex of WJ16_16720 [xylG] + WJ16_16725 [xylH] + WJ16_16715 [xylF] (relation type not given)
  AI-2/D-Ribose/D-Xylose is linked to the complex of WJ16_07465 [rbsA] group (WJ16_07465 [rbsA], WJ16_08040 [rbsA], WJ16_28710 [rbsA], WJ16_29750 [rbsA]) + WJ16_07460 [rbsC] group (WJ16_07460 [rbsC], WJ16_08045 [rbsC], WJ16_28705 [rbsC], WJ16_29745 [rbsC]) + WJ16_07455 [rbsB] group (WJ16_07455 [rbsB], WJ16_08035 [rbsB], WJ16_28715 [rbsB], WJ16_29740 [rbsB]) (relation type not given)
  D-Galactofuranose is linked to the complex of WJ16_19010 [ytfQ]/WJ16_22730 [ytfQ] + WJ16_19005 [ytfR]/WJ16_22735 [ytfR] + WJ16_18995 [ytfT] group (WJ16_18995 [ytfT], WJ16_19000 [ytfT], WJ16_22740 [ytfT], WJ16_22745 [ytfT]) (relation type not given)
  sn-Glycerol 3-phosphate is linked to the complex of WJ16_01620 [ugpC] + WJ16_01615 [ugpE] + WJ16_01610 [ugpA] + WJ16_01605 [ugpB] (relation type not given)
  myo-Inositol is linked to the complex of WJ16_06885 [inositol transport system ATP-binding protein] + WJ16_06890 [inositol transport system permease protein] + WJ16_06880 [inositol transport system substrate-binding protein] (relation type not given)

Genes
  WJ16_14970: thiosulfate transporter subunit [K02048]
  WJ16_08005: sulfate transporter subunit [K23163]
  WJ16_08010: sulfate transporter [K02046]
  WJ16_08015: sulfate ABC transporter permease [K02047]
  WJ16_08020: sulfate ABC transporter ATP-binding protein [K02045; EC 7.3.2.3]
  WJ16_14685: taurine ABC transporter substrate-binding protein [K15551]
  WJ16_14675: taurine ABC transporter permease [K15552]
  WJ16_14680: nitrate ABC transporter ATP-binding protein [K10831; EC 7.6.2.7]
  WJ16_00185: nitrate ABC transporter substrate-binding protein [K15553]
  WJ16_07485: sulfonate ABC transporter substrate-binding protein [K15553]
  WJ16_16370: ABC transporter substrate-binding protein [K15553]
  WJ16_18315: sulfonate ABC transporter substrate-binding protein [K15553]
  WJ16_21780: nitrate ABC transporter substrate-binding protein [K15553]
  WJ16_22110: nitrate ABC transporter substrate-binding protein [K15553]
  WJ16_24125: ABC transporter substrate-binding protein [K15553]
  WJ16_24165: nitrate ABC transporter substrate-binding protein [K15553]
  WJ16_24170: nitrate ABC transporter substrate-binding protein [K15553]
  WJ16_25315: sulfonate ABC transporter substrate-binding protein [K15553]
  WJ16_25335: ABC transporter substrate-binding protein [K15553]
  WJ16_26495: sulfonate ABC transporter substrate-binding protein [K15553]
  WJ16_27800: sulfonate ABC transporter substrate-binding protein [K15553]
  WJ16_00175: ABC transporter permease [K15554]
  WJ16_07585: ABC transporter permease [K15554]
  WJ16_21770: ABC transporter permease [K15554]
  WJ16_21775: ABC transporter permease [K15554]
  WJ16_24155: taurine ABC transporter permease [K15554]
  WJ16_24160: sulfonate ABC transporter [K15554]
  WJ16_25330: sulfonate ABC transporter permease [K15554]
  WJ16_00180: mannosyltransferase [K15555; EC 7.6.2.14]
  WJ16_07590: aliphatic sulfonate ABC transporter ATP-binding protein [K15555; EC 7.6.2.14]
  WJ16_24150: sulfonate ABC transporter ATP-binding protein [K15555; EC 7.6.2.14]
  WJ16_25325: ABC transporter [K15555; EC 7.6.2.14]
  WJ16_16750: molybdenum ABC transporter substrate-binding protein [K02020]
  WJ16_23425: molybdate ABC transporter substrate-binding protein [K02020]
  WJ16_23420: molybdenum ABC transporter permease [K02018]
  WJ16_23415: ABC transporter ATP-binding protein [K02017; EC 7.3.2.5]
  WJ16_03930: iron ABC transporter substrate-binding protein [K02012]
  WJ16_05720: iron ABC transporter substrate-binding protein [K02012]
  WJ16_15945: phosphonate ABC transporter substrate-binding protein [K02012]
  WJ16_25285: iron ABC transporter substrate-binding protein [K02012]
  WJ16_03925: iron ABC transporter permease [K02011]
  WJ16_05715: iron ABC transporter permease [K02011]
  WJ16_15955: phosphonate ABC transporter permease [K02011]
  WJ16_25280: spermidine/putrescine ABC transporter permease [K02011]
  WJ16_03920: sugar ABC transporter [K02010; EC 7.2.2.7]
  WJ16_05710: ABC transporter [K02010; EC 7.2.2.7]
  WJ16_15950: amino acid ABC transporter substrate-binding protein [K02010; EC 7.2.2.7]
  WJ16_25275: lipase [K02010; EC 7.2.2.7]
  WJ16_08935: ABC transporter substrate-binding protein [K11073]
  WJ16_15190: ABC transporter substrate-binding protein [K11073]
  WJ16_21215: ABC transporter substrate-binding protein [K11073]
  WJ16_08920: spermidine/putrescine ABC transporter permease [K11074]
  WJ16_15205: spermidine/putrescine ABC transporter permease [K11074]
  WJ16_21085: spermidine/putrescine ABC transporter permease [K11074]
  WJ16_08925: spermidine/putrescine ABC transporter permease [K11075]
  WJ16_15200: spermidine/putrescine ABC transporter permease [K11075]
  WJ16_21080: spermidine/putrescine ABC transporter permease [K11075]
  WJ16_08930: transporter [K11076; EC 7.6.2.16]
  WJ16_15195: transporter [K11076; EC 7.6.2.16]
  WJ16_21075: transporter [K11076; EC 7.6.2.16]
  WJ16_31025: 2-aminoethylphosphonate ABC transporter substrate-binding protein [K11081]
  WJ16_31010: phosphonate ABC transporter permease [K11082]
  WJ16_31015: phosphonate ABC transporter permease [K11083]
  WJ16_31020: 2-aminoethylphosphonate ABC transport system ATP-binding subunit PhnT [K11084]
  WJ16_21130: glycine/betaine ABC transporter substrate-binding protein [K02002]
  WJ16_29815: glycine/betaine ABC transporter substrate-binding protein [K02002]
  WJ16_29895: glycine/betaine ABC transporter substrate-binding protein [K02002]
  WJ16_29920: glycine/betaine ABC transporter substrate-binding protein [K02002]
  WJ16_30545: glycine/betaine ABC transporter substrate-binding protein [K02002]
  WJ16_30555: choline ABC transporter permease subunit [K02001]
  WJ16_30560: glycine betaine/L-proline ABC transporter ATP-binding protein [K02000; EC 7.6.2.9]
  WJ16_19425: glycine/betaine ABC transporter substrate-binding protein [K05845]
  WJ16_30285: ABC transporter [K05845]
  WJ16_19420: glycine/betaine ABC transporter permease [K05846]
  WJ16_19430: choline ABC transporter permease [K05846]
  WJ16_30290: ABC transporter permease [K05846]
  WJ16_30300: ABC transporter permease [K05846]
  WJ16_19435: glycine/betaine ABC transporter ATP-binding protein [K05847; EC 7.6.2.9]
  WJ16_30295: amino acid ABC transporter ATP-binding protein [K05847; EC 7.6.2.9]
  WJ16_13295: maltose/maltodextrin transporter ATP-binding protein [K10111; EC 7.5.2.-]
  WJ16_17750: sugar ABC transporter ATP-binding protein [K10111; EC 7.5.2.-]
  WJ16_32405: ABC transporter [K10111; EC 7.5.2.-]
  WJ16_04470: sugar ABC transporter ATP-binding protein [K10112; EC 7.5.2.-]
  WJ16_20340: sugar ABC transporter ATP-binding protein [K10112; EC 7.5.2.-]
  WJ16_17725: hypothetical protein [K10117]
  WJ16_17730: sugar ABC transporter permease [K10118]
  WJ16_17735: sugar ABC transporter permease [K10119]
  WJ16_13315: sugar ABC transporter substrate-binding protein [K10227]
  WJ16_13310: sugar ABC transporter permease [K10228]
  WJ16_13305: sugar ABC transporter permease [K10229]
  WJ16_01725: toluene tolerance protein [K07323]
  WJ16_32475: ABC transporter [K07323]
  WJ16_01715: outer membrane lipid asymmetry maintenance protein MlaD [K02067]
  WJ16_14745: ABC transporter substrate-binding protein [K02067]
  WJ16_01710: ABC transporter permease [K02066]
  WJ16_14755: ABC transporter permease [K02066]
  WJ16_01730: anti-anti-sigma factor [K07122]
  WJ16_01705: ABC transporter ATP-binding protein [K02065]
  WJ16_14750: ABC transporter ATP-binding protein [K02065]
  WJ16_04455: sugar ABC transporter substrate-binding protein [K17315]
  WJ16_04460: ABC transporter permease [K17316]
  WJ16_04465: sugar ABC transporter permease [K17317]
  WJ16_07455: ABC transporter [K10439]
  WJ16_08035: LacI family transcriptional regulator [K10439]
  WJ16_28715: LacI family transcriptional regulator [K10439]
  WJ16_29740: LacI family transcriptional regulator [K10439]
  WJ16_07460: ribose ABC transporter permease [K10440]
  WJ16_08045: ABC transporter permease [K10440]
  WJ16_28705: sugar ABC transporter permease [K10440]
  WJ16_29745: ribose ABC transporter permease [K10440]
  WJ16_07465: D-ribose transporter ATP-binding protein [K10441; EC 7.5.2.7]
  WJ16_08040: sugar ABC transporter ATP-binding protein [K10441; EC 7.5.2.7]
  WJ16_28710: ribonucleotide-diphosphate reductase subunit alpha [K10441; EC 7.5.2.7]
  WJ16_29750: D-ribose transporter ATP-binding protein [K10441; EC 7.5.2.7]
  WJ16_02715: sugar ABC transporter substrate-binding protein [K10537]
  WJ16_32360: sugar ABC transporter substrate-binding protein [K10537]
  araH (WJ16_02725): L-arabinose transporter permease [K10538]
  araH (WJ16_32350): L-arabinose transporter permease [K10538]
  araG (WJ16_02720): L-arabinose transporter ATP-binding protein [K10539; EC 7.5.2.12]
  araG (WJ16_32355): L-arabinose transporter ATP-binding protein [K10539; EC 7.5.2.12]
  WJ16_19010: LacI family transcriptional regulator [K23508]
  WJ16_22730: LacI family transcriptional regulator [K23508]
  WJ16_18995: ABC transporter permease [K23509]
  WJ16_19000: sugar ABC transporter permease [K23509]
  WJ16_22740: ATPase [K23509]
  WJ16_22745: ATPase [K23509]
  WJ16_19005: sugar ABC transporter ATP-binding protein [K10820; EC 7.5.2.9]
  WJ16_22735: sugar ABC transporter ATP-binding protein [K10820; EC 7.5.2.9]
  WJ16_16715: sugar ABC transporter substrate-binding protein [K10543]
  WJ16_16725: sugar ABC transporter permease [K10544]
  WJ16_16720: D-xylose ABC transporter ATP-binding protein [K10545; EC 7.5.2.10]
  WJ16_06880: rhizopine-binding protein [K17213]
  WJ16_06890: ABC transporter [K17214]
  WJ16_06885: D-ribose transporter ATP-binding protein [K17215]
  WJ16_01605: glycerol-3-phosphate ABC transporter substrate-binding protein [K05813]
  WJ16_01610: glycerol-3-phosphate transporter permease [K05814]
  WJ16_01615: glycerol-3-phosphate transporter [K05815]
  WJ16_01620: glycerol-3-phosphate ABC transporter ATP-binding protein [K05816; EC 7.6.2.10]
  WJ16_06160: phosphate ABC transporter substrate-binding protein [K02040]
  pstC (WJ16_06165): phosphate transporter permease subunit PstC [K02037]
  pstA (WJ16_06170): phosphate transporter permease subunit PtsA [K02038]
  WJ16_06175: phosphate ABC transporter ATP-binding protein [K02036; EC 7.3.2.1]
  WJ16_00600: ABC transporter substrate-binding protein [K10013]
  WJ16_03875: ABC transporter substrate-binding protein [K10013]
  WJ16_05595: ABC transporter substrate-binding protein [K10013]
  WJ16_23335: ABC transporter substrate-binding protein [K10013]
  WJ16_31380: ABC transporter substrate-binding protein [K10013]
  WJ16_31475: ABC transporter substrate-binding protein [K10013]
  WJ16_05550: amino acid ABC transporter permease [K10015]
  WJ16_12395: amino acid ABC transporter permease [K10015]
  WJ16_22705: amino acid ABC transporter permease [K10015]
  WJ16_05545: histidine ABC transporter permease [K10016]
  WJ16_12390: histidine ABC transporter permease [K10016]
  WJ16_22700: histidine ABC transporter permease [K10016]
  WJ16_05555: amino acid transporter [K10017; EC 7.4.2.1]
  WJ16_12400: amino acid transporter [K10017; EC 7.4.2.1]
  WJ16_22710: amino acid transporter [K10017; EC 7.4.2.1]
  WJ16_12385: ABC transporter substrate-binding protein [K10014]
  WJ16_21840: ABC transporter substrate-binding protein [K10014]
  WJ16_32255: ABC transporter substrate-binding protein [K10014]
  glnH (WJ16_24480): glutamine ABC transporter substrate-bindnig protein [K10036]
  glnP (WJ16_24485): glutamine ABC transporter permease [K10037]
  glnQ (WJ16_24490): glutamine ABC transporter ATP-binding protein [K10038; EC 7.4.2.1]
  WJ16_02960: ABC transporter [K10001]
  WJ16_02970: amino acid ABC transporter permease [K10002]
  WJ16_02965: amino acid ABC transporter permease [K10003]
  artP (WJ16_02975): arginine transporter ATP-binding subunit [K10004; EC 7.4.2.1]
  WJ16_16775: ABC transporter substrate-binding protein [K10018]
  WJ16_16785: ABC transporter permease [K10019]
  WJ16_16780: ABC transporter permease [K10020]
  WJ16_16790: amino acid transporter [K10021; EC 7.4.2.1]
  WJ16_01890: cysteine ABC transporter substrate-binding protein [K02424]
  WJ16_07530: cysteine ABC transporter substrate-binding protein [K02424]
  WJ16_15930: amino acid ABC transporter substrate-binding protein [K02424]
  WJ16_07525: ABC transporter permease [K10009]
  WJ16_15925: cysteine ABC transporter permease [K10009]
  WJ16_15920: ATP-binding protein [K10010; EC 7.4.2.1]
  WJ16_00430: ABC transporter permease [K01999]
  WJ16_00445: branched-chain amino acid ABC transporter substrate-binding protein [K01999]
  WJ16_00565: branched chain amino acid ABC transporter substrate-binding protein [K01999]
  WJ16_01000: branched chain amino acid ABC transporter substrate-binding protein [K01999]
  WJ16_05495: branched chain amino acid ABC transporter substrate-binding protein [K01999]
  WJ16_11730: ABC transporter permease [K01999]
  WJ16_12735: branched-chain amino acid ABC transporter substrate-binding protein [K01999]
  WJ16_19740: branched chain amino acid ABC transporter substrate-binding protein [K01999]
  WJ16_20660: branched chain amino acid ABC transporter substrate-binding protein [K01999]
  WJ16_21575: branched chain amino acid ABC transporter substrate-binding protein [K01999]
  WJ16_22075: ABC transporter substrate-binding protein [K01999]
  WJ16_24545: branched chain amino acid ABC transporter substrate-binding protein [K01999]
  WJ16_25800: branched chain amino acid ABC transporter substrate-binding protein [K01999]
  WJ16_29625: branched chain amino acid ABC transporter substrate-binding protein [K01999]
  WJ16_31065: branched chain amino acid ABC transporter substrate-binding protein [K01999]
  WJ16_00435: ABC transporter permease [K01997]
  WJ16_00450: ABC transporter permease [K01997]
  WJ16_06830: ABC transporter permease [K01997]
  WJ16_12835: ABC transporter permease [K01997]
  WJ16_22080: ABC transporter permease [K01997, K01998]
  WJ16_29620: branched-chain amino acid transporter permease subunit LivH [K01997]
  WJ16_00440: ABC transporter permease [K01998]
  WJ16_00455: hypothetical protein [K01995, K01998]
  WJ16_06835: branched-chain amino acid ABC transporter permease [K01998]
  WJ16_12830: ABC transporter ATP-binding protein [K01998]
  livM (WJ16_29615): branched-chain amino acid ABC transporter permease [K01998]
  WJ16_00420: ABC transporter ATP-binding protein [K01995]
  WJ16_06840: ABC transporter ATP-binding protein [K01995]
  WJ16_12825: ABC transporter ATP-binding protein [K01995]
  WJ16_22085: ABC transporter ATP-binding protein [K01995]
  livG (WJ16_29610): ABC transporter ATP-binding protein [K01995]
  WJ16_00425: ABC transporter ATP-binding protein [K01996]
  WJ16_00460: ABC transporter ATP-binding protein [K01996]
  WJ16_06845: ABC transporter ATP-binding protein [K01996]
  WJ16_12820: ABC transporter ATP-binding protein [K01996]
  WJ16_22090: ABC transporter ATP-binding protein [K01996]
  livF (WJ16_29605): ABC transporter ATP-binding protein [K01996]
  WJ16_04950: metal ABC transporter substrate-binding protein [K02073]
  WJ16_14435: metal ABC transporter substrate-binding protein [K02073]
  WJ16_21870: metal ABC transporter substrate-binding protein [K02073]
  WJ16_31190: methionine ABC transporter substrate-binding protein [K02073]
  WJ16_31485: metal ABC transporter substrate-binding protein [K02073]
  WJ16_04945: DL-methionine transporter permease subunit [K02072]
  WJ16_31175: ABC transporter permease [K02072]
  WJ16_04940: phosphate ABC transporter ATP-binding protein [K02071]
  WJ16_31180: methionine ABC transporter ATP-binding protein [K02071]
  WJ16_04190: branched-chain amino acid ABC transporter substrate-binding protein [K11959]
  WJ16_04185: urea ABC transporter permease [K11960]
  WJ16_04180: urea ABC transporter permease subunit UrtC [K11961]
  WJ16_04175: urea ABC transporter ATP-binding protein UrtD [K11962]
  WJ16_04170: urea ABC transporter ATP-binding subunit UrtE [K11963]
  WJ16_31995: peptide ABC transporter substrate-binding protein [K15580]
  oppB (WJ16_31990): oligopeptide transporter permease [K15581]
  WJ16_31985: peptide ABC transporter permease [K15582]
  oppD (WJ16_31980): oligopeptide transporter ATP-binding component [K15583]
  WJ16_31975: peptide ABC transporter ATP-binding protein [K10823]
  WJ16_14870: peptide ABC transporter substrate-binding protein [K12368]
  WJ16_15435: peptide ABC transporter substrate-binding protein [K12368]
  WJ16_24135: peptide ABC transporter substrate-binding protein [K12368]
  WJ16_15430: peptide ABC transporter permease [K12369]
  WJ16_15425: peptide transporter [K12370]
  dppD (WJ16_15420): peptide ABC transporter ATP-binding protein [K12371]
  WJ16_15415: peptide ABC transporter ATP-binding protein [K12372]
  WJ16_24920: glutathione ABC transporter substrate-binding protein [K13889]
  WJ16_24925: glutathione ABC transporter permease [K13890]
  WJ16_24930: glutathione ABC transporter permease [K13891]
  WJ16_24915: glutathione ABC transporter ATP-binding protein [K13892]
  WJ16_08725: peptide ABC transporter substrate-binding protein [K13893]
  WJ16_10610: peptide ABC transporter substrate-binding protein [K13893]
  WJ16_08720: microcin ABC transporter permease [K13894]
  WJ16_10605: microcin ABC transporter permease [K13894]
  WJ16_08715: peptide ABC transporter permease [K13895]
  WJ16_10600: peptide ABC transporter permease [K13895]
  WJ16_08710: microcin ABC transporter ATP-binding protein [K13896]
  WJ16_10595: microcin ABC transporter ATP-binding protein [K13896]
  WJ16_08210: iron ABC transporter substrate-binding protein [K23227]
  WJ16_08200: iron ABC transporter [K23228]
  WJ16_08195: cobalamin/Fe3+-siderophore ABC transporter ATP-binding protein [K10829; EC 7.2.2.16]
  WJ16_03475: hypothetical protein [K10107]
  WJ16_03480: sugar ABC transporter permease [K09688]
  WJ16_03485: ATP-binding protein [K09689; EC 7.6.2.12]
  WJ16_04035: ABC transporter permease [K09690]
  WJ16_04040: ABC transporter ATP-binding protein [K09691; EC 7.5.2.14]
  WJ16_07975: nodulation protein NodJ [K09694]
  WJ16_07980: nodulation factor ABC transporter ATP-binding protein NodI [K09695]
  WJ16_10900: cell division protein FtsX [K09808]
  WJ16_30260: cell division protein FtsX [K09808]
  WJ16_10895: lipoprotein ABC transporter ATP-binding protein [K09810; EC 7.6.2.-]
  WJ16_12685: LPS export ABC transporter permease LptF [K07091]
  WJ16_12690: LPS export ABC transporter permease LptG [K11720]
  WJ16_14215: LPS export ABC transporter ATP-binding protein [K06861; EC 7.5.2.5]
  WJ16_11990: lipid A export permease/ATP-binding protein MsbA [K11085; EC 7.5.2.6]
  WJ16_06375: ABC transporter [K13409]
  WJ16_13925: metal ABC transporter permease [K24821]
  WJ16_19645: multidrug ABC transporter ATP-binding protein [K18893]
  WJ16_24475: ABC transporter [K16014]
  WJ16_08215: peptide ABC transporter ATP-binding protein [K06160]
  WJ16_32100: ABC transporter [K06160]
  WJ16_01680: ABC transporter ATP-binding protein [K02471]
